Lelliottia_amnigena_S10_bc10_testmultiplegenomes (TheMEMOLab/SalmonMicrobialGenomeAtlas_SMGA): Phenylalanine, tyrosine and tryptophan biosynthesis
Organism: Lelliottia amnigena
21 reactions and 24 genes.
The model file names no subsystems; reactions are grouped by the subsystem or pathway that their identifiers have in BiGG, VMH, KEGG or MetaCyc, so a group may be only a fragment of its pathway.

reaction | equation | compartment | EC | gene rule | PMID
L arogenate NAD plus oxidoreductase | NAD+ + L-Arogenate → CO2 + NADH + L-Tyrosine | cytosol | 1.3.1.43, 1.3.1.79 | Lelliottia_amnigena_S10_bc10__testmultiplegenomes.RAST.CDS.1478 or Lelliottia_amnigena_S10_bc10__testmultiplegenomes.RAST.CDS.1479 | -
Phosphoenolpyruvate D erythrose 4 phosphate C 1 carboxyvinyltransferase phosphate hydrolysing 2 carboxy 2 oxoethyl forming | H2O + Phosphoenolpyruvate + D-Erythrose 4-phosphate → Phosphate + 2-Dehydro-3-deoxy-D-arabino-heptonate 7-phosphate | cytosol | 2.5.1.54, 4.1.2.15 | Lelliottia_amnigena_S10_bc10__testmultiplegenomes.RAST.CDS.4283 or Lelliottia_amnigena_S10_bc10__testmultiplegenomes.RAST.CDS.4918 or Lelliottia_amnigena_S10_bc10__testmultiplegenomes.RAST.CDS.1480 or Lelliottia_amnigena_S10_bc10__testmultiplegenomes.RAST.CDS.4284 | -
2 Dehydro 3 deoxy D arabino heptonate 7 phosphate phosphate lyase cyclyzing | 2-Dehydro-3-deoxy-D-arabino-heptonate 7-phosphate → Phosphate + 3-Dehydroquinate | cytosol | 4.2.3.4 | Lelliottia_amnigena_S10_bc10__testmultiplegenomes.RAST.CDS.2391 or Lelliottia_amnigena_S10_bc10__testmultiplegenomes.RAST.CDS.2390 | -
3 Dehydroquinate hydro lyase | 3-Dehydroquinate → H2O + 3-Dehydroshikimate | cytosol | 4.2.1.10 | Lelliottia_amnigena_S10_bc10__testmultiplegenomes.RAST.CDS.2267 | -
Shikimate NADP plus 3 oxidoreductase | NADP+ + Shikimate ⇌ H+ + NADPH + 3-Dehydroshikimate | cytosol | 1.1.1.25, 1.1.1.282 | Lelliottia_amnigena_S10_bc10__testmultiplegenomes.RAST.CDS.2293 | -
Shikimate pyrroloquinoline quinone 3 oxidoreductase | Pyrroloquinoline-quinone + Shikimate ⇌ Reduced pyrroloquinoline-quinone + 3-Dehydroshikimate | cytosol | 1.1.5.8, 1.1.99.25 | Lelliottia_amnigena_S10_bc10__testmultiplegenomes.RAST.CDS.5358 or Lelliottia_amnigena_S10_bc10__testmultiplegenomes.RAST.CDS.5359 | -
Quinate pyrroloquinoline quinone 3 oxidoreductase | Pyrroloquinoline-quinone + quint → 3-Dehydroquinate + Reduced pyrroloquinoline-quinone | cytosol | 1.1.5.8, 1.1.99.25 | Lelliottia_amnigena_S10_bc10__testmultiplegenomes.RAST.CDS.5359 or Lelliottia_amnigena_S10_bc10__testmultiplegenomes.RAST.CDS.5358 | -
ATP shikimate 3 phosphotransferase | ATP + Shikimate → H+ + ADP + Shikimate 5-phosphate | cytosol | 2.7.1.71 | Lelliottia_amnigena_S10_bc10__testmultiplegenomes.RAST.CDS.3825 or Lelliottia_amnigena_S10_bc10__testmultiplegenomes.RAST.CDS.2392 | -
Phosphoenolpyruvate 3 phosphoshikimate 5 O 1 carboxyvinyl transferase | Phosphoenolpyruvate + Shikimate 5-phosphate ⇌ Phosphate + 5-O-(1-Carboxyvinyl)-3-phosphoshikimate | cytosol | 2.5.1.19 | (Lelliottia_amnigena_S10_bc10__testmultiplegenomes.RAST.CDS.1479 or Lelliottia_amnigena_S10_bc10__testmultiplegenomes.RAST.CDS.1478) or Lelliottia_amnigena_S10_bc10__testmultiplegenomes.RAST.CDS.4495 | -
5 O 1 Carboxyvinyl 3 phosphoshikimate phosphate lyase chorismate forming | 5-O-(1-Carboxyvinyl)-3-phosphoshikimate → Phosphate + Chorismate | cytosol | 4.2.3.5 | Lelliottia_amnigena_S10_bc10__testmultiplegenomes.RAST.CDS.1216 | -
chorismate pyruvate lyase amino accepting anthranilate forming | Ammonium + Chorismate → H2O + H+ + Pyruvate + Anthranilate | cytosol | 4.1.3.27 | Lelliottia_amnigena_S10_bc10__testmultiplegenomes.RAST.CDS.297 and Lelliottia_amnigena_S10_bc10__testmultiplegenomes.RAST.CDS.298 | -
N 5 Phospho D ribosylanthranilate pyrophosphate phosphoribosyl transferase | 5-Phospho-alpha-D-ribose 1-diphosphate + Anthranilate → H+ + Diphosphate + N-(5-Phospho-D-ribosyl)anthranilate | cytosol | 2.4.2.18 | Lelliottia_amnigena_S10_bc10__testmultiplegenomes.RAST.CDS.298 | -
N 5 Phospho beta D ribosylanthranilate ketol isomerase | N-(5-Phospho-D-ribosyl)anthranilate ⇌ 1-(2-Carboxyphenylamino)-1-deoxy-D-ribulose 5-phosphate | cytosol | 5.3.1.24 | Lelliottia_amnigena_S10_bc10__testmultiplegenomes.RAST.CDS.299 or Lelliottia_amnigena_S10_bc10__testmultiplegenomes.RAST.CDS.300 | -
1 2 Carboxyphenylamino 1 deoxy D ribulose 5 phosphate carboxy lyasecyclizing | H+ + 1-(2-Carboxyphenylamino)-1-deoxy-D-ribulose 5-phosphate → H2O + CO2 + C'-(3-Indolyl)-glycerol 3-phosphate | cytosol | 4.1.1.48 | Lelliottia_amnigena_S10_bc10__testmultiplegenomes.RAST.CDS.299 or Lelliottia_amnigena_S10_bc10__testmultiplegenomes.RAST.CDS.300 | -
1S 2R 1 C indol 3 ylglycerol 3 phosphate D glyceraldehyde 3 phosphate lyase | C'-(3-Indolyl)-glycerol 3-phosphate ⇌ Indole + Glyceraldehyde 3-phosphate | cytosol | 4.1.2.8, 4.2.1.20 | (Lelliottia_amnigena_S10_bc10__testmultiplegenomes.RAST.CDS.303 or Lelliottia_amnigena_S10_bc10__testmultiplegenomes.RAST.CDS.302) and Lelliottia_amnigena_S10_bc10__testmultiplegenomes.RAST.CDS.301 | -
L serine hydro lyase adding indole L tryptophan forming | L-Serine + Indole → H2O + L-Tryptophan | cytosol | 4.2.1.122, 4.2.1.20 | Lelliottia_amnigena_S10_bc10__testmultiplegenomes.RAST.CDS.301 and (Lelliottia_amnigena_S10_bc10__testmultiplegenomes.RAST.CDS.303 or Lelliottia_amnigena_S10_bc10__testmultiplegenomes.RAST.CDS.302) | -
Chorismate pyruvate lyase amino accepting | L-Glutamine + Chorismate → H+ + Pyruvate + L-Glutamate + Anthranilate | cytosol | 4.1.3.27 | Lelliottia_amnigena_S10_bc10__testmultiplegenomes.RAST.CDS.297 and Lelliottia_amnigena_S10_bc10__testmultiplegenomes.RAST.CDS.298 | -
Chorismate pyruvatemutase | Chorismate → Prephenate | cytosol | 5.4.99.5 | (Lelliottia_amnigena_S10_bc10__testmultiplegenomes.RAST.CDS.1479 or Lelliottia_amnigena_S10_bc10__testmultiplegenomes.RAST.CDS.1478 or Lelliottia_amnigena_S10_bc10__testmultiplegenomes.RAST.CDS.1476) or Lelliottia_amnigena_S10_bc10__testmultiplegenomes.RAST.CDS.1476 | -
prephenate hydro lyase decarboxylating phenylpyruvate forming | H+ + Prephenate → H2O + CO2 + Phenylpyruvate | cytosol | 4.2.1.51, 4.2.1.91 | (Lelliottia_amnigena_S10_bc10__testmultiplegenomes.RAST.CDS.1476 or Lelliottia_amnigena_S10_bc10__testmultiplegenomes.RAST.CDS.1478 or Lelliottia_amnigena_S10_bc10__testmultiplegenomes.RAST.CDS.1479) or Lelliottia_amnigena_S10_bc10__testmultiplegenomes.RAST.CDS.1476 | -
Prephenate NAD plus oxidoreductasedecarboxylating | NAD+ + Prephenate → CO2 + NADH + 3-(4-Hydroxyphenyl)pyruvate | cytosol | 1.3.1.12 | (Lelliottia_amnigena_S10_bc10__testmultiplegenomes.RAST.CDS.1478 or Lelliottia_amnigena_S10_bc10__testmultiplegenomes.RAST.CDS.1479) or Lelliottia_amnigena_S10_bc10__testmultiplegenomes.RAST.CDS.4495 | -
Prephenate NADP plus oxidoreductasedecarboxylating | NADP+ + Prephenate → CO2 + NADPH + 3-(4-Hydroxyphenyl)pyruvate | cytosol | 1.3.1.13 | Lelliottia_amnigena_S10_bc10__testmultiplegenomes.RAST.CDS.1478 or Lelliottia_amnigena_S10_bc10__testmultiplegenomes.RAST.CDS.1479 | -

Genes: Lelliottia_amnigena_S10_bc10__testmultiplegenomes.RAST.CDS.301, Lelliottia_amnigena_S10_bc10__testmultiplegenomes.RAST.CDS.303, Lelliottia_amnigena_S10_bc10__testmultiplegenomes.RAST.CDS.302, Lelliottia_amnigena_S10_bc10__testmultiplegenomes.RAST.CDS.1478, Lelliottia_amnigena_S10_bc10__testmultiplegenomes.RAST.CDS.1479, Lelliottia_amnigena_S10_bc10__testmultiplegenomes.RAST.CDS.297, Lelliottia_amnigena_S10_bc10__testmultiplegenomes.RAST.CDS.298, Lelliottia_amnigena_S10_bc10__testmultiplegenomes.RAST.CDS.1476, Lelliottia_amnigena_S10_bc10__testmultiplegenomes.RAST.CDS.1216, Lelliottia_amnigena_S10_bc10__testmultiplegenomes.RAST.CDS.4495, Lelliottia_amnigena_S10_bc10__testmultiplegenomes.RAST.CDS.4283, Lelliottia_amnigena_S10_bc10__testmultiplegenomes.RAST.CDS.4918, Lelliottia_amnigena_S10_bc10__testmultiplegenomes.RAST.CDS.1480, Lelliottia_amnigena_S10_bc10__testmultiplegenomes.RAST.CDS.4284, Lelliottia_amnigena_S10_bc10__testmultiplegenomes.RAST.CDS.5359, Lelliottia_amnigena_S10_bc10__testmultiplegenomes.RAST.CDS.5358, Lelliottia_amnigena_S10_bc10__testmultiplegenomes.RAST.CDS.3825, Lelliottia_amnigena_S10_bc10__testmultiplegenomes.RAST.CDS.2392, Lelliottia_amnigena_S10_bc10__testmultiplegenomes.RAST.CDS.2293, Lelliottia_amnigena_S10_bc10__testmultiplegenomes.RAST.CDS.2391, Lelliottia_amnigena_S10_bc10__testmultiplegenomes.RAST.CDS.2390, Lelliottia_amnigena_S10_bc10__testmultiplegenomes.RAST.CDS.2267, Lelliottia_amnigena_S10_bc10__testmultiplegenomes.RAST.CDS.299, Lelliottia_amnigena_S10_bc10__testmultiplegenomes.RAST.CDS.300